Prephenate biosynthesis in Noviluteimonas gilva

Class: Metabolic intermediate biosynthesis. Proteins placed by automatic annotation (unreviewed entries).

Sub-pathway: prephenate from chorismate
Step 1 of 1: chorismate mutase (EC 5.4.99.5); prephenate dehydratase (EC 4.2.1.51). Genes: pheA (GN331_11200, A0A7C9HMY3)
  chorismate = prephenate [RHEA:13897]
  prephenate + H(+) = 3-phenylpyruvate + CO2 + H2O [RHEA:21648]
